Biotin biosynthesis in Acidiphilium rubrum

Class: Cofactor biosynthesis. Proteins placed by automatic annotation (unreviewed entries).

Sub-pathway: 7,8-diaminononanoate from 8-amino-7-oxononanoate (SAM route)
Step 1 of 1: adenosylmethionine--8-amino-7-oxononanoate transaminase (EC 2.6.1.62). Genes: bioA (SAMN05421828_10162, A0A8G2FEY0)
  (8S)-8-amino-7-oxononanoate + S-adenosyl-L-methionine = S-adenosyl-4-methylsulfanyl-2-oxobutanoate + (7R,8S)-7,8-diammoniononanoate [RHEA:16861]

Sub-pathway: biotin from 7,8-diaminononanoate
Step 1 of 2: dethiobiotin synthase (EC 6.3.3.3). Genes: bioD (SAMN05421828_10165, A0A8G2CHD6)
  (7R,8S)-7,8-diammoniononanoate + CO2 + ATP = (4R,5S)-dethiobiotin + ADP + phosphate + 3 H(+) [RHEA:15805]
Step 2 of 2: biotin synthase (EC 2.8.1.6). Genes: bioB (SAMN05421828_10163, A0A8G2CHG0)
  (4R,5S)-dethiobiotin + (sulfur carrier)-SH + 2 reduced [2Fe-2S]-[ferredoxin] + 2 S-adenosyl-L-methionine = (sulfur carrier)-H + biotin + 2 5'-deoxyadenosine + 2 L-methionine + 2 oxidized [2Fe-2S]-[ferredoxin] [RHEA:22060]
